Glycosaminoglycan biosynthesis - heparan sulfate / heparin - Papilio machaon (common yellow swallowtail)
KEGG pathway pmac00534
Organism: Papilio machaon (common yellow swallowtail) (Eukaryotes > Animals > Insects > Lepidoptera)
Genes are placed on KEGG's reference pathway by orthology. The organism may not use every step.
Class: Metabolism > Glycan biosynthesis and metabolism

Glycosaminoglycan biosynthesis, linkage tetrasaccharide (module M00057, complete in this genome):
1) [Protein]-L-serine => (Xyl)1 (Ser)1. UDP-D-xylose + [Protein]-L-serine <=> UDP + G00154 (R05925, EC 2.4.2.26). Catalysed by protein xylosyltransferase: oxt (106719105).
2) (Xyl)1 (Ser)1 => (Gal)1 (Xyl)1 (Ser)1. UDP-D-galactose + G00154 <=> UDP + G00155 (R05926, EC 2.4.1.133). Catalysed by xylosylprotein 4-beta-galactosyltransferase: 106715865.
3) (Gal)1 (Xyl)1 (Ser)1 => (Gal)2 (Xyl)1 (Ser)1. UDP-D-galactose + G00155 <=> UDP + G00156 (R05927, EC 2.4.1.134). Catalysed by galactosylxylosylprotein 3-beta-galactosyltransferase: beta3GalTII (106712341).
4) (Gal)2 (Xyl)1 (Ser)1 => (Gal)2 (GlcA)1 (Xyl)1 (Ser)1. UDP-D-glucuronate + G00156 <=> UDP + G00157 (R05928, EC 2.4.1.135). Catalysed by galactosylgalactosylxylosylprotein 3-beta-glucuronosyltransferase 3: GlcAT-I (106708809).

Glycosaminoglycan biosynthesis, heparan sulfate backbone (module M00059, complete in this genome):
1) (Gal)2 (GlcA)1 (Xyl)1 (Ser)1 => (Gal)2 (GlcA)1 (GlcNAc)1 (Xyl)1 (Ser)1. UDP-N-acetyl-D-glucosamine + G00157 <=> UDP + G00162 (R05930, EC 2.4.1.223). Catalysed by alpha-1,4-N-acetylglucosaminyltransferase EXTL3: botv (106712471).
2) (Gal)2 (GlcA)1 (GlcNAc)1 (Xyl)1 (Ser)1 => (Gal)2 (GlcA)2 (GlcNAc)1 (Xyl)1 (Ser)1. UDP-D-glucuronate + G00162 <=> UDP + G00163 (R05935, EC 2.4.1.225). Catalysed by glucuronyl/N-acetylglucosaminyl transferase EXT1: ttv (106708978); glucuronyl/N-acetylglucosaminyl transferase EXT2: sotv (106709701).
3) (Gal)2 (GlcA)2 (GlcNAc)1 (Xyl)1 (Ser)1 => (Gal)2 (GlcA)2 (GlcNAc)2 (Xyl)1 (Ser)1. UDP-N-acetyl-D-glucosamine + G00163 <=> UDP + G00164 (R05936, EC 2.4.1.224). Catalysed by alpha-1,4-N-acetylglucosaminyltransferase EXTL3: botv.

Further reactions:
G00164 + UDP-D-glucuronate <=> G00165 + UDP (R10138, EC 2.4.1.225). Catalysed by glucuronyl/N-acetylglucosaminyl transferase EXT1: ttv; glucuronyl/N-acetylglucosaminyl transferase EXT2: sotv.
G00165 + UDP-N-acetyl-D-glucosamine <=> G13062 + UDP (R10139, EC 2.4.1.224). Catalysed by glucuronyl/N-acetylglucosaminyl transferase EXT1: ttv; glucuronyl/N-acetylglucosaminyl transferase EXT2: sotv.

Other genes on the map:
sfl (106716531): bifunctional heparan sulfate N-deacetylase/N-sulfotransferase [K02577; EC 3.5.1.-, 2.8.2.8]
Hsepi (106718979): D-glucuronyl C5-epimerase [K01793; EC 5.1.3.17]
Hs2st (106712814): LOW QUALITY PROTEIN: heparin sulfate O-sulfotransferase [K02513; EC 2.8.2.-]
Hs6st (106712474): heparan-sulfate 6-O-sulfotransferase 2 [K02514; EC 2.8.2.-]
Hs3st-B (106717481): heparan sulfate glucosamine 3-O-sulfotransferase 3B1 [K07809; EC 2.8.2.30]
Hs3st-A (106720254): heparan sulfate glucosamine 3-O-sulfotransferase 1 [K08104; EC 2.8.2.23]

Modules complete in this genome:
Glycosaminoglycan biosynthesis, linkage tetrasaccharide (M00057)
Glycosaminoglycan biosynthesis, heparan sulfate backbone (M00059)
